superoxide radicals degradation in Chlorella ohadii
Subsystem of Chlorella Ohadii GEM (fayazsoleymani/c_ohadii_GEM), a genome-scale metabolic model of Chlorella ohadii. It holds 4 reactions and 8 genes.
The model file names no subsystems; reactions are grouped by the subsystem or pathway that their identifiers have in BiGG, VMH, KEGG or MetaCyc, so a group may be only a fragment of its pathway.

1. aspartyl-tRNAAsn synthetase (RXN490-3616), EC 6.1.1.23
   ASN-tRNAs + L-aspartate + ATP => AMP + L-aspartyl-tRNAAsn + diphosphate  (cytoplasm)
   Genes: KAI7835816.1

2. superoxide dismutase (arm_SUPEROX-DISMUT-RXN), EC 1.15.1.1
   2 H+ [mitochondrion] + 2 superoxide [mitochondrion] => pmet_SUPEROX-DISMUT-RXN [0]
   Genes: KAI7840326.1 or KAI7840677.1 or KAI7841253.1 or KAI7844572.1

3. catalase (CATAL-RXN), EC 1.11.1.6, 1.11.1.21
   2 hydrogen peroxide [peroxisome] + 1.06525e-06 prot_KAI7845701.1 [0] => oxygen [peroxisome] + 2 H2O [peroxisome]
   Genes: KAI7838757.1

4. ribokinase (RIBOKIN-RXN), EC 2.7.1.15
   D-Ribofuranose + ATP => CPD-15317 + H+ + ADP  (cytoplasm)
   Genes: KAI7836988.1 or KAI7841580.1

Genes: KAI7835816.1, KAI7840326.1, KAI7840677.1, KAI7841253.1, KAI7844572.1, KAI7838757.1, KAI7836988.1, KAI7841580.1